Alternate Carbon Metabolism in Spirochaeta thermophila DSM 6578
Subsystem of EMBL GEMs Spirochaeta thermophila DSM 6578, a genome-scale metabolic model of Spirochaeta thermophila DSM 6578. It holds 75 reactions and 60 genes.
The model file names no subsystems; reactions are grouped by the subsystem or pathway that their identifiers have in BiGG, VMH, KEGG or MetaCyc, so a group may be only a fragment of its pathway.

- (S)-Propane-1,2-diol [extracellular space] ⇌ (S)-Propane-1,2-diol [cytosol]. S-Propane-1,2-diol facilitated transport, no gene assigned.
- H+ + L-Lactaldehyde + Nicotinamide adenine dinucleotide - reduced ⇌ (S)-Propane-1,2-diol + Nicotinamide adenine dinucleotide in the cytosol. Lacaldehyde reductase (S-propane-1,2-diol forming) (EC 1.1.1.77), encoded by WP_014625407.1.
- 5-Dehydro-D-gluconate + H+ + Nicotinamide adenine dinucleotide phosphate - reduced ⇌ D-Gluconate + Nicotinamide adenine dinucleotide phosphate in the cytosol. 5-dehydro-D-gluconate reductase (EC 1.1.1.69), encoded by WP_014625235.1.
- N-acetylmuramate 6-phosphate + H2O → N-Acetyl-D-glucosamine 6-phosphate + D-Lactate in the cytosol. N-acetylmuramate 6-phosphate hydrolase (EC 4.2.1.126), no gene assigned.
- N-Acetyl-D-mannosamine 6-phosphate ⇌ N-Acetyl-D-glucosamine 6-phosphate in the cytosol. N-acetylmannosamine 6-phosphate epimerase (EC 5.1.3.9), no gene assigned.
- D-Glyceraldehyde + H+ + Nicotinamide adenine dinucleotide - reduced ⇌ Glycerol + Nicotinamide adenine dinucleotide in the cytosol. Alcohol dehydrogenase (glycerol) (EC 1.1.1.72), encoded by WP_014623843.1.
- Nicotinamide adenine dinucleotide + Butanol ⇌ Butanal + H+ + Nicotinamide adenine dinucleotide - reduced in the cytosol. Alcohol dehydrogenase (butanol) (EC 1.1.1, 1.1.1.-), encoded by WP_014623843.1.
- D-Altronate → 2-Dehydro-3-deoxy-D-gluconate + H2O in the cytosol. Altronate hydrolase (EC 4.2.1.7), no gene assigned.
- 2-Dehydro-3-deoxy-D-gluconate + ATP → 2-Dehydro-3-deoxy-D-gluconate 6-phosphate + ADP + H+ in the cytosol. 2-dehydro-3-deoxygluconokinase (EC 2.7.1.45), encoded by WP_014624080.1.
- N-Acetyl-D-mannosamine + ATP → N-Acetyl-D-mannosamine 6-phosphate + ADP + H+ in the cytosol. N-acetyl-D-mannosamine kinase (EC 2.7.1.60), encoded by WP_014625803.1.
- D Arabinose ⇌ D-Ribulose in the cytosol. L-fucose isomerase (EC 5.3.1.3), encoded by WP_014624109.1 or WP_014624770.1.
- L-Arabinose ⇌ L-Ribulose in the cytosol. L-arabinose isomerase (EC 5.3.1.4), encoded by WP_014625668.1.
- ATP + L-Ribulose → ADP + H+ + L-Ribulose 5-phosphate in the cytosol. L-ribulokinase (L-ribulose) (EC 2.7.1.16), encoded by WP_014625669.1.
- L-Ribulose 5-phosphate ⇌ D-Xylulose 5-phosphate in the cytosol. L-ribulose-phosphate 4-epimerase (EC 5.1.3.4), encoded by WP_014625667.1.
- H2O + Cyclic diguanosine monophosphate → H+ + 5-Phosphoguanylyl(3->5)guanosine in the cytosol. 3,5-cyclic-nucleotide phosphodiesterase, encoded by WP_014623724.1 or WP_014624111.1 or WP_014624230.1 or WP_014624709.1 or WP_014625144.1 or WP_052296255.1.
- Diacetylchitobiose-6-phosphate + H2O → N-Acetyl-D-glucosamine + N-Acetyl-D-glucosamine 6-phosphate in the cytosol. Diacetylchitobiose-6-phosphate hydrolase, no gene assigned.
- ATP + Deoxyribose → 2-Deoxy-D-ribose 5-phosphate + ADP + H+ in the cytosol. Deoxyribokinase (EC 2.7.1.15), encoded by WP_014624090.1.
- 2-Deoxy-D-ribose 5-phosphate → Acetaldehyde + Glyceraldehyde 3-phosphate in the cytosol. Deoxyribose-phosphate aldolase (EC 4.1.2.4), encoded by WP_014625431.1.
- Acetaldehyde + H2O + Nicotinamide adenine dinucleotide → Acetate + 2 H+ + Nicotinamide adenine dinucleotide - reduced in the cytosol. Aldehyde dehydrogenase (acetaldehyde, NAD) (EC 1.2.1.5), encoded by WP_014625138.1.
- D-Tagatose 1,6-biphosphate ⇌ Dihydroxyacetone phosphate + Glyceraldehyde 3-phosphate in the cytosol. Tagatose-bisphosphate aldolase (EC 4.1.2.40), no gene assigned.
- Dihydroxyacetone phosphate + H2O → Dihydroxyacetone + Phosphate in the cytosol. Alkaline phosphatase (EC 3.1.3.2), encoded by WP_014624874.1.
- L-Fuculose 1-phosphate ⇌ Dihydroxyacetone phosphate + L-Lactaldehyde in the cytosol. L-fuculose 1-phosphate aldolase (EC 4.1.2.17), no gene assigned.
- L-Rhamnulose 1-phosphate ⇌ Dihydroxyacetone phosphate + L-Lactaldehyde in the cytosol. Rhamnulose-1-phosphate aldolase (EC 4.1.2.19), no gene assigned.
- L-Fucose ⇌ L-fuculose in the cytosol. L-fucose isomerase (EC 5.3.1.3), encoded by WP_014624109.1.
- ATP + L-fuculose → ADP + L-Fuculose 1-phosphate + H+ in the cytosol. L-fuculokinase (EC 2.7.1.51), no gene assigned.
- ATP + D-Fructose 1-phosphate → ADP + D-Fructose 1,6-bisphosphate + H+ in the cytosol. Fructose-1-phosphate kinase (EC 2.7.1.56), encoded by WP_014625406.1.
- D-Glucosamine 6-phosphate + H2O → D-Fructose 6-phosphate + Ammonium in the cytosol. Glucosamine-6-phosphate deaminase (EC 3.5.99.6), no gene assigned.
- D-Mannose 6-phosphate ⇌ D-Fructose 6-phosphate in the cytosol. Mannose-6-phosphate isomerase (EC 5.3.1.8), encoded by WP_014625404.1.
- Nicotinamide adenine dinucleotide + D-Sorbitol 6-phosphate ⇌ D-Fructose 6-phosphate + H+ + Nicotinamide adenine dinucleotide - reduced in the cytosol. Sorbitol-6-phosphate dehydrogenase (EC 1.1.1.140), encoded by WP_014624948.1.
- Alpha-D-Galactose 1-phosphate + H2O → D-Galactose + Phosphate in the periplasm. D-galactose 1-phosphatase (EC 3.1.3.94), encoded by WP_014625009.1.
- H2O + Melibiose → D-Galactose + D-Glucose in the cytosol. A-galactosidase (melibiose) (EC 3.2.1.22), encoded by WP_014624044.1 or WP_014624672.1 or WP_014624957.1.
- ATP + D-Galactose ⇌ ADP + Alpha-D-Galactose 1-phosphate + H+ in the cytosol. Galactokinase (EC 2.7.1.6), encoded by WP_014624046.1.
- D-Glucose ⇌ D-Fructose in the cytosol. Xylose isomerase (EC 5.3.1.5), encoded by WP_014625278.1.
- ATP + D-Fructose → ADP + D-Fructose 6-phosphate + H+ in the cytosol. Hexokinase (D-fructose:ATP) (EC 2.7.1.4), encoded by WP_014624103.1 or WP_014624157.1.
- Galactitol 1-phosphate + Nicotinamide adenine dinucleotide ⇌ H+ + Nicotinamide adenine dinucleotide - reduced + D-Tagatose 6-phosphate in the cytosol. Galactitol-1-phosphate dehydrogenase (EC 1.1.1.251, 1.1.1.), encoded by WP_014624276.1.
- ATP + D-Tagatose 6-phosphate → ADP + H+ + D-Tagatose 1,6-biphosphate in the cytosol. Phosphofructokinase (EC 2.7.1.56), encoded by WP_014623723.1 or WP_014625406.1.
- D-Glucuronate ⇌ D-Fructuronate in the cytosol. Glucuronate isomerase (D-glucuronate) (EC 5.3.1.12), encoded by WP_014624099.1.
- D-Mannonate + Nicotinamide adenine dinucleotide ⇌ D-Fructuronate + H+ + Nicotinamide adenine dinucleotide - reduced in the cytosol. Mannonate oxidoreductase (EC 1.1.1.57), no gene assigned.
- D-Galacturonate ⇌ D-Tagaturonate in the cytosol. Glucuronate isomerase (D-galacturonate) (EC 5.3.1.12), encoded by WP_014624099.1.
- D-Altronate + Nicotinamide adenine dinucleotide ⇌ H+ + Nicotinamide adenine dinucleotide - reduced + D-Tagaturonate in the cytosol. Tagaturonate reductase (EC 1.1.1.58), no gene assigned.
- ATP + D-Mannose → ADP + H+ + D-Mannose 6-phosphate in the cytosol. Hexokinase (D-mannose:ATP) (EC 2.7.1.7), no gene assigned.
- D-Mannose 1-phosphate ⇌ D-Mannose 6-phosphate in the cytosol. Phosphomannomutase (EC 5.4.2.8), encoded by WP_014624461.1 or WP_014624846.1.
- H+ + Hydroxypyruvate + Nicotinamide adenine dinucleotide - reduced → (R)-Glycerate + Nicotinamide adenine dinucleotide in the cytosol. Hydroxypyruvate reductase (NADH) (EC 1.1.1.81), encoded by WP_014624240.1.
- 2-Hydroxy-3-oxopropanoate + H+ + Nicotinamide adenine dinucleotide - reduced ⇌ (R)-Glycerate + Nicotinamide adenine dinucleotide in the cytosol. Tartronate semialdehyde reductase (EC 1.1.1.60), encoded by WP_014625253.1.
- Myo-Inositol + Nicotinamide adenine dinucleotide phosphate ⇌ H+ + Nicotinamide adenine dinucleotide phosphate - reduced + 2-Inosose in the cytosol. Ketoinositol reductase, encoded by WP_014624124.1 or WP_014625237.1.
- H2O + Lactose → D-Galactose + D-Glucose in the cytosol. B-galactosidase (EC 3.2.1.23), encoded by WP_014624040.1 or WP_014625382.1 or WP_014625516.1.
- H2O + Lactose → D-Galactose + D-Glucose in the periplasm. B-galactosidase (EC 3.2.1.23), encoded by WP_014625382.1.
- L-Lyxose → L-Xylulose in the cytosol. Lyxose isomerase (EC 5.3.1.-), encoded by WP_014624937.1.
- ATP + L-Xylulose → ADP + H+ + L-Xylulose 5-phosphate in the cytosol. L-xylulokinase (EC 2.7.1.53), encoded by WP_014625669.1.
- L-Xylulose 5-phosphate → L-Ribulose 5-phosphate in the cytosol. L-xylulose 5-phosphate 3-epimerase (EC 5.1.3.22), encoded by WP_014625667.1.
- H2O + Maltoheptaose → D-Glucose + Maltohexaose in the cytosol. Maltodextrin glucosidase (maltoheptaose) (EC 3.2.1.20), encoded by WP_014624377.1 or WP_014624672.1.
- H2O + Maltohexaose → D-Glucose + Maltopentaose in the cytosol. Maltodextrin glucosidase (maltohexaose) (EC 3.2.1.20), encoded by WP_014624377.1 or WP_014624672.1.
- H2O + Maltopentaose → D-Glucose + Maltotetraose in the cytosol. Maltodextrin glucosidase (maltopentaose) (EC 3.2.1.74), encoded by WP_014624377.1 or WP_014624672.1.
- H2O + Maltotetraose → D-Glucose + Maltotriose in the cytosol. Maltodextrin glucosidase (maltotetraose), encoded by WP_014624377.1 or WP_014624672.1.
- H2O + Maltotriose → D-Glucose + Maltose in the cytosol. Maltodextrin glucosidase (maltotriose) (EC 3.2.1.20), encoded by WP_014624377.1 or WP_014624672.1.
- Trehalose ⇌ Maltose in the cytosol. Maltose trehalose isomerase (EC 5.4.99.16), encoded by WP_014624526.1.
- D-Mannonate → 2-Dehydro-3-deoxy-D-gluconate + H2O in the cytosol. D-mannonate hydrolyase (EC 4.2.1.8), encoded by WP_014624241.1.
- D-Glucose 1-phosphate ⇌ D-Glucose 6-phosphate in the cytosol. Phosphoglucomutase (EC 5.4.2.5), encoded by WP_014624458.1 or WP_014624461.1.
- D-Glucose 6-phosphate + UDPglucose → H+ + Alpha,alpha'-Trehalose 6-phosphate + UDP in the cytosol. Alpha,alpha-trehalose-phosphate synthase (UDP-forming) (EC 2.4.1.15), no gene assigned.
- H2O + Alpha,alpha'-Trehalose 6-phosphate → D-Glucose 6-phosphate + D-Glucose in the cytosol. Trehalose-6-phosphate hydrolase (EC 3.2.1.93), encoded by WP_014624377.1.
- ATP + D-Ribose → ADP + H+ + Alpha-D-Ribose 5-phosphate in the cytosol. Ribokinase (EC 2.7.1.15), encoded by WP_014624090.1.
- L-Rhamnose ⇌ L-Rhamnulose in the cytosol. L-rhamnose isomerase (EC 5.3.1.14), encoded by WP_014624937.1.
- ATP + L-Rhamnulose → ADP + H+ + L-Rhamnulose 1-phosphate in the cytosol. Rhamnulokinase (EC 2.7.1.5), no gene assigned.
- H2O + Sucrose → D-Fructose + D-Glucose in the cytosol. Sucrose hydrolyzing enzyme (EC 3.2.1.48), encoded by WP_014624377.1 or WP_014625129.1.
- H2O + Trehalose → 2 D-Glucose in the cytosol. Alpha,alpha-trehalase (EC 3.2.1.28), encoded by WP_014625825.1.
- UDPglucose ⇌ UDPgalactose in the cytosol. UDPglucose 4-epimerase (EC 5.1.3.2), encoded by WP_014624041.1 or WP_014624960.1 or WP_014625217.1 or WP_014625834.1.
- D-Xylose ⇌ D-Xylulose in the cytosol. Xylose isomerase (EC 5.3.1.5), encoded by WP_014625278.1.
- ATP + D-Xylulose → ADP + H+ + D-Xylulose 5-phosphate in the cytosol. Xylulokinase (EC 2.7.1.17), encoded by WP_014623816.1 or WP_014624477.1 or WP_014625669.1.
- ATP + Coenzyme A + Propionate (n-C3:0) → ADP + Phosphate + Propanoyl-CoA in the cytosol. Acetate-CoA ligase (ADP-forming) (EC 6.2.1.13), no gene assigned.
- H2O + Oxaloacetate + Propanoyl-CoA → 2-Methylcitrate + Coenzyme A + H+ in the cytosol. 2-methylcitrate synthase (EC 2.3.3.5), encoded by WP_014624811.1.
- 2-Methylcitrate → Cis-2-Methylaconitate + H2O in the cytosol. 2-methylcitrate dehydratase (EC 4.2.1.79), no gene assigned.
- Cis-2-Methylaconitate + H2O ⇌ Methylisocitrate in the cytosol. 2-methylisocitrate dehydratase (EC 4.2.1.99), encoded by WP_014625687.1.
- Methylisocitrate ⇌ Pyruvate + Succinate in the cytosol. Methylisocitrate lyase (EC 4.1.3.30), no gene assigned.
- Phosphate + Propanoyl-CoA → Coenzyme A + Propanoyl phosphate in the cytosol. Phosphate acetyltransferase (EC 2.3.1.8), encoded by WP_041624233.1.
- ADP + Propanoyl phosphate ⇌ ATP + Propionate (n-C3:0) in the cytosol. Propionate kinase (EC 2.7.2.15), encoded by WP_014625455.1.

Genes: WP_014625235.1, WP_014623843.1, WP_014625138.1, WP_014624874.1, WP_014625803.1, WP_014624109.1, WP_014624770.1, WP_014625668.1, WP_014623724.1, WP_014624111.1, WP_014624230.1, WP_014624709.1, WP_014625144.1, WP_052296255.1, WP_014624080.1, WP_014624090.1, WP_014625431.1, WP_014625406.1, WP_014625009.1, WP_014624046.1, WP_014624044.1, WP_014624672.1, WP_014624957.1, WP_014624276.1, WP_014624099.1, WP_014624103.1, WP_014624157.1, WP_014624240.1, WP_014624124.1, WP_014625237.1, WP_014624040.1, WP_014625382.1, WP_014625516.1, WP_014625407.1, WP_014624937.1, WP_014625404.1, WP_014624811.1, WP_014625687.1, WP_014624377.1, WP_014624241.1, WP_014624526.1, WP_014623723.1, WP_014624458.1, WP_014624461.1, WP_014624846.1, WP_014625455.1, WP_041624233.1, WP_014625669.1, WP_014625667.1, WP_014624948.1, WP_014625129.1, WP_014625825.1, WP_014625253.1, WP_014624041.1, WP_014624960.1, WP_014625217.1, WP_014625834.1, WP_014625278.1, WP_014623816.1, WP_014624477.1